EMBL GEMs Pseudoalteromonas translucida KMM 520: Tyrosine, Tryptophan, and Phenylalanine Metabolism
Organism: Pseudoalteromonas translucida KMM 520
20 reactions and 17 genes.
The model file names no subsystems; reactions are grouped by the subsystem or pathway that their identifiers have in BiGG, VMH, KEGG or MetaCyc, so a group may be only a fragment of its pathway.

reaction | equation | compartment | EC | gene rule | PMID
3-deoxy-D-arabino-heptulosonate 7-phosphate synthetase | D-Erythrose 4-phosphate + H2O + Phosphoenolpyruvate -> 2-Dehydro-3-deoxy-D-arabino-heptonate 7-phosphate + Phosphate | cytosol | 2.5.1.54 | WP_011330182.1 | -
3-dehydroquinate synthase | 2-Dehydro-3-deoxy-D-arabino-heptonate 7-phosphate -> 3-Dehydroquinate + Phosphate | cytosol | 4.2.3.4 | WP_058374264.1 | -
3-dehydroquinate dehydratase, irreversible | 3-Dehydroquinate -> 3-Dehydroshikimate + H2O | cytosol | 4.2.1.10 | WP_011326977.1 | -
Shikimate dehydrogenase | 3-Dehydroshikimate + H+ + NADPH <-> NADP+ + Shikimate | cytosol | 1.1.1.282 | WP_058372245.1 | -
Shikimate kinase | ATP + Shikimate -> ADP + H+ + Shikimate 5-phosphate | cytosol | 2.7.1.71 | WP_008466255.1 | -
3-phosphoshikimate 1-carboxyvinyltransferase | Phosphoenolpyruvate + Shikimate 5-phosphate <-> 5-O-(1-Carboxyvinyl)-3-phosphoshikimate + Phosphate | cytosol | 2.5.1.19 | WP_058373332.1 | -
Chorismate synthase | 5-O-(1-Carboxyvinyl)-3-phosphoshikimate -> Chorismate + Phosphate | cytosol | 4.2.3.5 | WP_011327672.1 | -
Anthranilate synthase | Chorismate + L-Glutamine -> Anthranilate + L-Glutamate + H+ + Pyruvate | cytosol | 4.1.3.27 | (WP_058373233.1 and WP_058373234.1) or (WP_058373234.1 and WP_083497506.1) | -
Anthranilate phosphoribosyltransferase | Anthranilate + 5-Phospho-alpha-D-ribose 1-diphosphate -> Diphosphate + N-(5-Phospho-D-ribosyl)anthranilate | cytosol | 2.4.2.18 | WP_083497506.1 | -
Phosphoribosylanthranilate isomerase (irreversible) | N-(5-Phospho-D-ribosyl)anthranilate -> 1-(2-Carboxyphenylamino)-1-deoxy-D-ribulose 5-phosphate | cytosol | 5.3.1.24 | WP_058373232.1 | -
Indole-3-glycerol-phosphate synthase | 1-(2-Carboxyphenylamino)-1-deoxy-D-ribulose 5-phosphate + H+ -> C'-(3-Indolyl)-glycerol 3-phosphate + CO2 + H2O | cytosol | 4.1.1.48 | WP_058373232.1 | -
Tryptophan synthase (indoleglycerol phosphate) | C'-(3-Indolyl)-glycerol 3-phosphate + L-Serine -> Glyceraldehyde 3-phosphate + H2O + L-Tryptophan | cytosol | 4.2.1.20 | WP_058373230.1 and WP_058373231.1 | -
Tryptophan synthase (indoleglycerol phosphate) | C'-(3-Indolyl)-glycerol 3-phosphate -> Glyceraldehyde 3-phosphate + Indole | cytosol | 4.2.1.20 | WP_058373230.1 and WP_058373231.1 | -
Tryptophan synthase (indole) | Indole + L-Serine -> H2O + L-Tryptophan | cytosol | 4.2.1.20 | WP_058373230.1 and WP_058373231.1 | -
Phenylalanine transaminase | 2-Oxoglutarate + L-Phenylalanine <-> L-Glutamate + Phenylpyruvate | cytosol | 2.6.1.9 | WP_058372894.1 or WP_058374472.1 | -
Tyrosine transaminase | 2-Oxoglutarate + L-Tyrosine <-> 3-(4-Hydroxyphenyl)pyruvate + L-Glutamate | cytosol | 2.6.1.1, 2.6.1.5, 2.6.1.57 | WP_058372894.1 or WP_058374472.1 | -
Indolepyruvate ferredoxin oxidoreductase (phenylpyvurate) | CoA + Phenylpyruvate + Ferredoxin (oxidized form 4:2) <-> CO2 + H+ + Phenylacetyl-CoA + Ferredoxin (reduced form 4:2) | cytosol | - | - | -
Chorismate mutase | Chorismate -> Prephenate | cytosol | 5.4.99.5 | WP_058372892.1 or WP_058374524.1 | -
Prephenate dehydrogenase | NAD+ + Prephenate -> 3-(4-Hydroxyphenyl)pyruvate + CO2 + NADH | cytosol | 1.3.1.12 | WP_058374524.1 | -
Prephenate dehydratase | H+ + Prephenate -> CO2 + H2O + Phenylpyruvate | cytosol | 4.2.1.91 | WP_058372892.1 | -

Genes: WP_083497506.1, WP_058373233.1, WP_058373234.1, WP_058372892.1, WP_058374524.1, WP_011327672.1, WP_011330182.1, WP_058374264.1, WP_011326977.1, WP_058373232.1, WP_058372894.1, WP_058374472.1, WP_058373332.1, WP_058372245.1, WP_008466255.1, WP_058373230.1, WP_058373231.1